A KEGG organism pathway
Organism: Streptomyces argyrophylli (Prokaryotes > Bacteria > Actinomycetota > Streptomyces)
Genes are placed on KEGG's reference pathway by orthology. The organism may not use every step.

Reaction sequence 1:
Step 1: L-Valine <=> 3-Methyl-2-oxobutanoic acid. L-Valine + 2-Oxoglutarate <=> 3-Methyl-2-oxobutanoic acid + L-Glutamate (R01214, EC 2.6.1.42). Catalysed by branched-chain amino acid aminotransferase: HKX69_10060, HKX69_28535.
Step 2: 3-Methyl-2-oxobutanoic acid => 2-Dehydropantoate. 5,10-Methylenetetrahydrofolate + 3-Methyl-2-oxobutanoic acid + H2O <=> Tetrahydrofolate + 2-Dehydropantoate (R01226, EC 2.1.2.11). Catalysed by 3-methyl-2-oxobutanoate hydroxymethyltransferase: panB (HKX69_24630).
Step 3: 2-Dehydropantoate <=> (R)-Pantoate. (R)-Pantoate + NADP+ <=> 2-Dehydropantoate + NADPH + H+ (R02472, EC 1.1.1.169). Catalysed by 2-dehydropantoate 2-reductase: HKX69_05155, HKX69_07230, HKX69_24180.
Step 4: New starting compound: L-Aspartate => beta-Alanine. L-Aspartate <=> beta-Alanine + CO2 (R00489, EC 4.1.1.11). Catalysed by aspartate 1-decarboxylase: HKX69_03745.
Step 5: (R)-Pantoate + beta-Alanine => Pantothenate. ATP + (R)-Pantoate + beta-Alanine <=> AMP + Diphosphate + Pantothenate (R02473, EC 6.3.2.1). Catalysed by pantoate--beta-alanine ligase: HKX69_15270.

Reaction sequence 2:
Step 1: Pantothenate => D-4'-Phosphopantothenate. ATP + Pantothenate <=> ADP + D-4'-Phosphopantothenate (R03018, EC 2.7.1.33). Catalysed by type I pantothenate kinase: HKX69_13860; type III pantothenate kinase: HKX69_15255.
Step 2: D-4'-Phosphopantothenate => (R)-4'-Phosphopantothenoyl-L-cysteine. CTP + D-4'-Phosphopantothenate + L-Cysteine <=> CMP + Diphosphate + (R)-4'-Phosphopantothenoyl-L-cysteine (R04231, EC 6.3.2.5). Catalysed by phosphopantothenoylcysteine decarboxylase / phosphopantothenate---cysteine ligase: coaBC (HKX69_28875).
Step 3: (R)-4'-Phosphopantothenoyl-L-cysteine => Pantetheine 4'-phosphate. (R)-4'-Phosphopantothenoyl-L-cysteine <=> Pantetheine 4'-phosphate + CO2 (R03269, EC 4.1.1.36). Catalysed by phosphopantothenoylcysteine decarboxylase / phosphopantothenate---cysteine ligase: coaBC.
Step 4: Pantetheine 4'-phosphate <=> Dephospho-CoA. ATP + Pantetheine 4'-phosphate <=> Diphosphate + Dephospho-CoA (R03035, EC 2.7.7.3). Catalysed by pantetheine-phosphate adenylyltransferase: coaD (HKX69_09735).
Step 5: Dephospho-CoA => CoA. ATP + Dephospho-CoA <=> ADP + CoA (R00130, EC 2.7.1.24). Catalysed by dephospho-CoA kinase: HKX69_26010.

Further reactions:
* 3-Aminopropanal => beta-Alanine. 3-Aminopropanal + NAD+ + H2O <=> beta-Alanine + NADH + H+ (R00904, EC 1.2.1.3). Catalysed by aldehyde dehydrogenase (NAD+): HKX69_12900, HKX69_15445, HKX69_27595.
* CoA + Apo-[acyl-carrier protein] => Acyl-carrier protein + Adenosine 3',5'-bisphosphate. CoA + Apo-[acyl-carrier protein] <=> Adenosine 3',5'-bisphosphate + Acyl-carrier protein (R01625, EC 2.7.8.7, 2.7.8.-). Catalysed by holo-[acyl-carrier protein] synthase: HKX69_13845; enterobactin synthetase component D / holo-[acyl-carrier protein] synthase: HKX69_04855; 4'-phosphopantetheinyl transferase: HKX69_08140, HKX69_13450.
* Acyl-carrier protein => Pantetheine 4'-phosphate + Apo-[acyl-carrier protein]. Acyl-carrier protein + H2O <=> Pantetheine 4'-phosphate + Apo-[acyl-carrier protein] (R01623, EC 3.1.4.14). Catalysed by [acyl-carrier-protein] phosphodiesterase: HKX69_04860.
* Pyruvate => (S)-2-Acetolactate. (S)-2-Acetolactate + CO2 <=> 2 Pyruvate (R00226, EC 2.2.1.6). Catalysed by acetolactate synthase I/II/III large subunit: HKX69_10120, HKX69_21935; acetolactate synthase I/III small subunit: ilvN (HKX69_10115).
* (S)-2-Acetolactate => (R)-2,3-Dihydroxy-3-methylbutanoate. (R)-2,3-Dihydroxy-3-methylbutanoate + NADP+ <=> (S)-2-Acetolactate + NADPH + H+ (R04439, EC 1.1.1.86). Catalysed by ketol-acid reductoisomerase: ilvC (HKX69_10110).
* (R)-2,3-Dihydroxy-3-methylbutanoate => 3-Methyl-2-oxobutanoic acid. (R)-2,3-Dihydroxy-3-methylbutanoate <=> 3-Methyl-2-oxobutanoic acid + H2O (R04441, EC 4.2.1.9). Catalysed by dihydroxy-acid dehydratase: ilvD (HKX69_15110).
* 5,6-Dihydrouracil => 3-Ureidopropionate. 5,6-Dihydrouracil + H2O <=> 3-Ureidopropionate (R02269, EC 3.5.2.2). Catalysed by dihydropyrimidinase: hydA (HKX69_06080).
* 3-Ureidopropionate => beta-Alanine. 3-Ureidopropionate + H2O <=> beta-Alanine + CO2 + Ammonia (R00905, EC 3.5.1.6). Catalysed by beta-ureidopropionase: HKX69_06085, HKX69_06100; beta-ureidopropionase / N-carbamoyl-L-amino-acid hydrolase: HKX69_20515.
* Pantetheine => Pantetheine 4'-phosphate. ATP + Pantetheine <=> ADP + Pantetheine 4'-phosphate (R02971, EC 2.7.1.33). Catalysed by type I pantothenate kinase: HKX69_13860; type III pantothenate kinase: HKX69_15255.
* N-((R)-Pantothenoyl)-L-cysteine => (R)-4'-Phosphopantothenoyl-L-cysteine. ATP + N-((R)-Pantothenoyl)-L-cysteine <=> ADP + (R)-4'-Phosphopantothenoyl-L-cysteine (R04391, EC 2.7.1.33). Catalysed by type I pantothenate kinase: HKX69_13860; type III pantothenate kinase: HKX69_15255.

This pathway is Pantothenate and CoA biosynthesis - Streptomyces argyrophylli.
KEGG pathway sarg00770
Class: Metabolism > Metabolism of cofactors and vitamins

Modules complete in this genome:
* Valine/isoleucine biosynthesis, pyruvate => valine / 2-oxobutanoate => isoleucine (M00019)
* Pantothenate biosynthesis, valine/L-aspartate => pantothenate (M00119)
* Coenzyme A biosynthesis, pantothenate => CoA (M00120)
